5-phospho-alpha-D-ribose 1-diphosphate biosynthesis in Rodentolepis nana

Class: Metabolic intermediate biosynthesis. Proteins placed by automatic annotation (unreviewed entries).

Other members. Genes: HNAJ_LOCUS680 (A0A0R3T1D6)
